One subsystem of 196024.108 (emmamglass/ProbioticsAndWomensHealth), a genome-scale metabolic model of Aeromonas dhakensis: 8 reactions and 9 genes.
The model file names no subsystems; reactions are grouped by the subsystem or pathway that their identifiers have in BiGG, VMH, KEGG or MetaCyc, so a group may be only a fragment of its pathway.
Gene identifiers with a prefix, such as ahh:RY45_17125, appear to be sequence matches in KEGG and can belong to other species.

1. 1-Deoxy-D-Xylulose-5-Phosphate Synthase, EC 2.2.1.7
   Pyruvate + H+ + Glyceraldehyde3-phosphate => 1-deoxy-D-xylulose5-phosphate + CO2  (cytosol)
   Genes: ahh:RY45_17125

2. Hydroxymethylpyrimidine Kinase (Phosphorylating), EC 2.7.1.49
   Toxopyrimidine + ATP <=> ADP + H+ + 4-Amino-5-phosphomethyl-2-methylpyrimidine  (cytosol)
   Genes: acav:VI35_19250

3. Hydroxymethylpyrimidine Phosphokinase, EC 2.7.4.7
   4-Amino-5-phosphomethyl-2-methylpyrimidine + ATP <=> 4-Amino-2-methyl-5-diphosphomethylpyrimidine + ADP  (cytosol)
   Genes: acav:VI35_19250

4. Tmp-Ppase, EC 2.5.1.3
   4-Methyl-5--2-phosphoethyl-thiazole + H+ + 4-Amino-2-methyl-5-diphosphomethylpyrimidine <=> PPi + Thiamine phosphate  (cytosol)
   Genes: acav:VI35_19250

5. Rxnqt-4191.D, EC 3.1.3.-, 3.1.3.100, 3.1.3.2
   Thiamine phosphate + H2O => Thiamin + Phosphate + H+  (cytosol)
   Genes: llm:llmg_1854 or ahd:AI20_05410 or adh:CK627_11845 or adh:CK627_08455 or psuu:Psuf_007680

6. ATP:thiamine phosphotransferase, EC 2.7.1.89
   ADP + Thiamine phosphate => ATP + Thiamin  (cytosol)
   Genes: ahy:AHML_13785

7. Thiamin Diphosphate Phosphohydrolase, EC 3.6.1.15
   H2O + TPP <=> Phosphate + H+ + Thiamine phosphate  (cytosol)
   Genes: adh:CK627_08455 or psuu:Psuf_007680

8. ATP:thiamin-phosphate phosphotransferase, EC 2.7.4.16
   ATP + Thiamine phosphate => ADP + TPP  (cytosol)
   Genes: ahd:AI20_02735

Genes: ahh:RY45_17125, llm:llmg_1854, ahd:AI20_05410, adh:CK627_11845, adh:CK627_08455, psuu:Psuf_007680, ahy:AHML_13785, ahd:AI20_02735, acav:VI35_19250

Subsystem: Thiamine metabolism